# Solute transport > carrier-mediated transport > APC superfamily > aromatic amino acid transporter (HAAAP)

Organism: Ananas comosus
Source: MapMan bin assignment (PLAZA 5.0)

Genes assigned to this bin (3):
- Aco001955
- Aco012601
- Aco017755

Identifier: 24.2.3.8
Parent bin: Solute transport > carrier-mediated transport > APC superfamily
